Organism: Methanosarcina siciliae T4/M. Proteins placed by automatic annotation (unreviewed entries).

Sub-pathway: N(1)-(5-phospho-D-ribosyl)glycinamide from 5-phospho-alpha-D-ribose 1-diphosphate
Step 1 of 2: amidophosphoribosyltransferase (EC 2.4.2.14). Genes: purF (MSSIT_1119, A0A0E3P2X7)
  5-phospho-beta-D-ribosylamine + L-glutamate + diphosphate = 5-phospho-alpha-D-ribose 1-diphosphate + L-glutamine + H2O [RHEA:14905]
Step 2 of 2: phosphoribosylamine--glycine ligase (EC 6.3.4.13). Genes: purD (MSSIT_1267, A0A0E3L866)
  5-phospho-beta-D-ribosylamine + glycine + ATP = N(1)-(5-phospho-beta-D-ribosyl)glycinamide + ADP + phosphate + H(+) [RHEA:17453]

Sub-pathway: N(2)-formyl-N(1)-(5-phospho-D-ribosyl)glycinamide from N(1)-(5-phospho-D-ribosyl)glycinamide (10-formyl THF route)
Step 1 of 1: phosphoribosylglycinamide formyltransferase 1 (EC 2.1.2.2). Genes: MSSIT_0271 (A0A0E3P3E1), MSSIT_1096 (A0A0E3P5B4)
  N(1)-(5-phospho-beta-D-ribosyl)glycinamide + (6R)-10-formyltetrahydrofolate = N(2)-formyl-N(1)-(5-phospho-beta-D-ribosyl)glycinamide + (6S)-5,6,7,8-tetrahydrofolate + H(+) [RHEA:15053]

Sub-pathway: 5-amino-1-(5-phospho-D-ribosyl)imidazole from N(2)-formyl-N(1)-(5-phospho-D-ribosyl)glycinamide
Step 1 of 2: phosphoribosylformylglycinamidine synthase (EC 6.3.5.3). Genes: purS (MSSIT_1839, A0A0E3P4L0), purL (MSSIT_3396, A0A0E3PA93)
  N(2)-formyl-N(1)-(5-phospho-beta-D-ribosyl)glycinamide + L-glutamine + ATP + H2O = 2-formamido-N(1)-(5-O-phospho-beta-D-ribosyl)acetamidine + L-glutamate + ADP + phosphate + H(+) [RHEA:17129]
Step 1 of 2: phosphoribosylformylglycinamidine synthase (EC 6.3.5.3); glutaminase (EC 3.5.1.2). Genes: purQ (MSSIT_1840, A0A0E3P6V9)
  N(2)-formyl-N(1)-(5-phospho-beta-D-ribosyl)glycinamide + L-glutamine + ATP + H2O = 2-formamido-N(1)-(5-O-phospho-beta-D-ribosyl)acetamidine + L-glutamate + ADP + phosphate + H(+) [RHEA:17129]
  L-glutamine + H2O = L-glutamate + NH4(+) [RHEA:15889]
Step 2 of 2: phosphoribosylformylglycinamidine cyclo-ligase (EC 6.3.3.1). Genes: purM (MSSIT_0099, A0A0E3P0S4)
  2-formamido-N(1)-(5-O-phospho-beta-D-ribosyl)acetamidine + ATP = 5-amino-1-(5-phospho-beta-D-ribosyl)imidazole + ADP + phosphate + H(+) [RHEA:23032]

Sub-pathway: 5-amino-1-(5-phospho-D-ribosyl)imidazole-4-carboxylate from 5-amino-1-(5-phospho-D-ribosyl)imidazole (N5-CAIR route)
Step 2 of 2: 5-(carboxyamino)imidazole ribonucleotide mutase (EC 5.4.99.18). Genes: purE (MSSIT_1671, A0A0E3P6G2)
  5-carboxyamino-1-(5-phospho-D-ribosyl)imidazole + H(+) = 5-amino-1-(5-phospho-D-ribosyl)imidazole-4-carboxylate [RHEA:13193]

Sub-pathway: 5-amino-1-(5-phospho-D-ribosyl)imidazole-4-carboxamide from 5-amino-1-(5-phospho-D-ribosyl)imidazole-4-carboxylate
Step 1 of 2: phosphoribosylaminoimidazolesuccinocarboxamide synthase (EC 6.3.2.6). Genes: purC (MSSIT_3401, A0A0E3P828)
  5-amino-1-(5-phospho-D-ribosyl)imidazole-4-carboxylate + L-aspartate + ATP = (2S)-2-[5-amino-1-(5-phospho-beta-D-ribosyl)imidazole-4-carboxamido]succinate + ADP + phosphate + 2 H(+) [RHEA:22628]
Step 2 of 2: adenylosuccinate lyase (EC 4.3.2.2). Genes: MSSIT_3314 (A0A0E3P7W3)
  (2S)-2-[5-amino-1-(5-phospho-beta-D-ribosyl)imidazole-4-carboxamido]succinate = 5-amino-1-(5-phospho-beta-D-ribosyl)imidazole-4-carboxamide + fumarate [RHEA:23920]
  N(6)-(1,2-dicarboxyethyl)-AMP = fumarate + AMP [RHEA:16853]

Sub-pathway: 5-formamido-1-(5-phospho-D-ribosyl)imidazole-4-carboxamide from 5-amino-1-(5-phospho-D-ribosyl)imidazole-4-carboxamide (formate route)
Step 1 of 1: formate--phosphoribosylaminoimidazolecarboxamide ligase (EC 6.3.4.23). Genes: purP (MSSIT_0169, A0A0E3P0N5)
  5-amino-1-(5-phospho-beta-D-ribosyl)imidazole-4-carboxamide + formate + ATP = 5-formamido-1-(5-phospho-D-ribosyl)imidazole-4-carboxamide + ADP + phosphate [RHEA:24836]

Not placed at a step:
Other members. Genes: MSSIT_2594 (A0A0E3P6C8), MSSIT_3354 (A0A0E3P882)

Pathway: IMP biosynthesis via de novo pathway (purine metabolism) in Methanosarcina siciliae T4/M.
